A KEGG organism pathway
Organism: Haloferax mediterranei (Prokaryotes > Archaea > Methanobacteriota > Haloferax)
Projected from a reference pathway through KEGG orthologs, so not all of it need apply to this organism.

Reactions:
- L-Tyrosine <=> 3-(4-Hydroxyphenyl)pyruvate. L-Tyrosine + 2-Oxoglutarate <=> 3-(4-Hydroxyphenyl)pyruvate + L-Glutamate (R00734, EC 2.6.1.1, 2.6.1.9). Catalysed by aspartate aminotransferase: avtA (HFX_0971), avtA (HFX_1659), aspC1 (HFX_6040); histidinol-phosphate aminotransferase: cobD (HFX_0580), hisC (HFX_1360).
- 3,4-Dihydroxy-L-phenylalanine => Dopamine. 3,4-Dihydroxy-L-phenylalanine <=> Dopamine + CO2 (R02080, EC 4.1.1.28). Catalysed by aromatic-L-amino-acid/L-tryptophan decarboxylase: HFX_2597.
- L-Tyrosine => Tyramine. L-Tyrosine <=> Tyramine + CO2 (R00736, EC 4.1.1.25, 4.1.1.28). Catalysed by aromatic-L-amino-acid/L-tryptophan decarboxylase: HFX_2597; tyrosine decarboxylase / aspartate 1-decarboxylase: HFX_0780.
- 4-Hydroxyphenylacetaldehyde => 4-Hydroxyphenylethanol. 4-Hydroxyphenylethanol + NAD+ <=> 4-Hydroxyphenylacetaldehyde + NADH + H+ (R04304, EC 1.1.1.90). Catalysed by aryl-alcohol dehydrogenase: adhC (HFX_5205).
- Succinate semialdehyde => Succinate. Succinate semialdehyde + NAD+ + H2O <=> Succinate + NADH + H+ (R00713, EC 1.2.1.16). Catalysed by succinate-semialdehyde dehydrogenase / glutarate-semialdehyde dehydrogenase: gabD2 (HFX_2635), gabD (HFX_6041).
- Succinate semialdehyde => Succinate. Succinate semialdehyde + NADP+ + H2O <=> Succinate + NADPH + H+ (R00714, EC 1.2.1.16, 1.2.1.79). Catalysed by succinate-semialdehyde dehydrogenase / glutarate-semialdehyde dehydrogenase: gabD2, gabD.
- 3,4-Dihydroxyphenylethyleneglycol <=> 3,4-Dihydroxymandelaldehyde. 3,4-Dihydroxyphenylethyleneglycol + NAD+ <=> 3,4-Dihydroxymandelaldehyde + NADH + H+ (R04880, EC 1.1.1.1). Catalysed by alcohol dehydrogenase: adh (HFX_4022).

Name of this pathway: Tyrosine metabolism - Haloferax mediterranei
KEGG pathway hme00350
Class: Metabolism > Amino acid metabolism
